Pathway: Other glycan degradation - Lactobacillus helveticus CNRZ32
KEGG pathway lhv00511
Organism: Lactobacillus helveticus CNRZ32 (Prokaryotes > Bacteria > Bacilli > Lactobacillus)
Projected from a reference pathway through KEGG orthologs, so not all of it need apply to this organism.
Class: Metabolism > Glycan biosynthesis and metabolism

Genes
* lhe_1442: beta-galactosidase large subunit [K01190; EC 3.2.1.23]
* lhe_1443: beta-galactosidase small subunit [K01190; EC 3.2.1.23]
